Gut microbiome atlas model msp_1021: Citrate cycle (TCA cycle)
Organism: Clostridia bacterium CIM:MAG 232 (metagenomic species pangenome msp_1021)
9 reactions.
The model file names no subsystems; reactions are grouped by the subsystem or pathway that their identifiers have in BiGG, VMH, KEGG or MetaCyc, so a group may be only a fragment of its pathway.

reaction | equation | compartment | EC | gene rule | PMID
rxn00199: Oxalosuccinate:NADP+ oxidoreductase (decarboxylating) | H+ + Oxalosuccinate → CO2 + 2-Oxoglutarate | cytosol | 1.1.1.42 | - | -
rxn14048: 2-oxoglutarate:ferredoxin oxidoreductase (decarboxylating) | CoA + 2-Oxoglutarate + 2 Oxidizedferredoxin → CO2 + 2 H+ + Succinyl-CoA + 2 Reducedferredoxin | cytosol | 1.2.7.3 | - | -
rxn00250: Pyruvate:carbon-dioxide ligase (ADP-forming) | ATP + Pyruvate + H2CO3 ⇌ ADP + Phosphate + Oxaloacetate + H+ | cytosol | 6.4.1.1 | - | -
rxn00256: Citrate oxaloacetate-lyase ((pro-3S)-CH2COO- -> acetyl-CoA) | H2O + Acetyl-CoA + Oxaloacetate → CoA + H+ + Citrate | cytosol | 2.3.3.1, 2.3.3.3, 4.1.3.7 | - | -
rxn00974: citrate hydro-lyase | Citrate ⇌ H2O + cis-Aconitate | cytosol | 4.2.1.3, 4.2.1.4 | - | -
rxn01388: isocitrate hydro-lyase | Isocitrate ⇌ H2O + cis-Aconitate | cytosol | 4.2.1.3 | - | -
rxn00799: (S)-Malate hydro-lyase | L-Malate ⇌ H2O + Fumarate | cytosol | 4.2.1.2 | - | -
rxn06109: Succinate:ubiquinone oxidoreductase | Succinate + Q ⇌ Fumarate + QH2 | cytosol | 1.3.5.1 | - | -
rxn01387: Isocitrate:NADP+ oxidoreductase (decarboxylating) | NADPH + H+ + Oxalosuccinate → NADP + Isocitrate | cytosol | 1.1.1.42 | - | -